Acetyl-CoA biosynthesis in Rhodoferax koreensis

Class: Metabolic intermediate biosynthesis. Proteins placed by automatic annotation (unreviewed entries).

Sub-pathway: acetyl-CoA from acetate
Step 1 of 2: acetate kinase (EC 2.7.2.1). Genes: ackA (RD110_22860, A0A1P8K114)
  acetate + ATP = acetyl phosphate + ADP [RHEA:11352]
